# Protein export - Alysiella crassa
KEGG pathway acrs03060
Organism: Alysiella crassa (Prokaryotes > Bacteria > Betaproteobacteria > Alysiella)
Projected from a reference pathway through KEGG orthologs, so not all of it need apply to this organism.
Class: Genetic Information Processing > Folding, sorting and degradation

[Genes]
secY (LVJ80_02635): preprotein translocase subunit SecY [K03076]
secE (LVJ80_02215): preprotein translocase subunit SecE [K03073]
LVJ80_10750: hypothetical protein [K03072]
secF (LVJ80_11705): protein translocase subunit SecF [K03074]
yajC (LVJ80_11715): preprotein translocase subunit YajC [K03210]
secA (LVJ80_04090): preprotein translocase subunit SecA [K03070; EC 7.4.2.8]
secB (LVJ80_01125): protein-export chaperone SecB [K03071]
ffh (LVJ80_00645): signal recognition particle protein [K03106; EC 3.6.5.4]
tatA (LVJ80_05640): Sec-independent protein translocase subunit TatA [K03116]
tatB (LVJ80_05645): Sec-independent protein translocase protein TatB [K03117]
tatC (LVJ80_05650): twin-arginine translocase subunit TatC [K03118]
lepB (LVJ80_06580): signal peptidase I [K03100; EC 3.4.21.89]
lspA (LVJ80_02765): signal peptidase II [K03101; EC 3.4.23.36]
